A KEGG organism pathway
Organism: Phaeobacter sp. G2 (Prokaryotes > Bacteria > Alphaproteobacteria > Phaeobacter)
Genes are placed on KEGG's reference pathway by orthology. The organism may not use every step.

## Interactions and regulation (reference wiring, genes placed by orthology)
Key: -> activation, -| inhibition, => induced expression, =| repressed expression, --- binding, -+- dissociation, ..> indirect effect, -/- lost interaction, ... state change.
N1037_22705 [cheA] -> N1037_22690 [cheY]/N1037_22710 [cheY]; N1037_22730 [cheB] (phosphorylation)
N1037_22730 [cheB] -> N1037_04705 [mcp] group (N1037_04705 [mcp], N1037_05790 [mcp], N1037_06765 [mcp], N1037_13130 [mcp], N1037_14100 [mcp], N1037_14510 [mcp], N1037_16665 [mcp], N1037_16695 [mcp], N1037_17615 [mcp], N1037_17920 [mcp], N1037_18550 [mcp], N1037_21685 [mcp], N1037_22725 [mcp]) (demethylation, inhibition)
N1037_04705 [mcp] group -> the complex of N1037_22700 [cheW] + N1037_22705 [cheA]
N1037_22690 [cheY]/N1037_22710 [cheY] ..> the complex of N1037_01120 [fliN] + N1037_10485 [fliM] + N1037_10870 [fliG]
the complex of N1037_01120 [fliN] + N1037_10485 [fliM] + N1037_10870 [fliG] ..> the complex of motA + N1037_01085 [motB]
N1037_22735 [cheD] -> N1037_04705 [mcp] group
N1037_22695 [cheR] -> N1037_04705 [mcp] group (methylation, inhibition)
N1037_01120 [fliN] -| N1037_22690 [cheY]/N1037_22710 [cheY] (dephosphorylation)
D-Ribose -> N1037_09830 [rbsB]/N1037_21135 [rbsB]

## Genes
N1037_04705: methyl-accepting chemotaxis protein [K03406]
N1037_05790: methyl-accepting chemotaxis protein [K03406]
N1037_06765: methyl-accepting chemotaxis protein [K03406]
N1037_13130: CHASE3 domain-containing protein [K03406]
N1037_14100: methyl-accepting chemotaxis protein [K03406]
N1037_14510: methyl-accepting chemotaxis protein [K03406]
N1037_16665: methyl-accepting chemotaxis protein [K03406]
N1037_16695: methyl-accepting chemotaxis protein [K03406]
N1037_17615: methyl-accepting chemotaxis protein [K03406]
N1037_17920: methyl-accepting chemotaxis protein [K03406]
N1037_18550: methyl-accepting chemotaxis protein [K03406]
N1037_21685: HAMP domain-containing methyl-accepting chemotaxis protein [K03406]
N1037_22725: methyl-accepting chemotaxis protein [K03406]
N1037_09830: ABC transporter substrate-binding protein [K10439]
N1037_21135: sugar ABC transporter substrate-binding protein [K10439]
N1037_22705: chemotaxis protein CheA [K03407; EC 2.7.13.3]
N1037_22700: chemotaxis protein CheW [K03408]
N1037_22690: response regulator [K03413]
N1037_22710: response regulator [K03413]
N1037_22730: CheB methylesterase domain-containing protein [K03412; EC 3.1.1.61, 3.5.1.44]
N1037_22735: chemotaxis protein CheD [K03411; EC 3.5.1.44]
N1037_22695: protein-glutamate O-methyltransferase [K00575; EC 2.1.1.80]
N1037_10870: flagellar motor switch protein FliG [K02410]
N1037_10485: FliM/FliN family flagellar motor switch protein [K02416]
N1037_01120: FliM/FliN family flagellar motor C-terminal domain-containing protein [K02417]
motA (N1037_01150): (GenBank) flagellar motor stator protein MotA [K02556]
N1037_01085: chemotaxis protein MotB [K02557]

The pathway described above: Bacterial chemotaxis - Phaeobacter sp. G2
KEGG pathway phae02030
Class: Cellular Processes > Cell motility
